UMP biosynthesis via de novo pathway in Lentithecium fluviatile CBS 122367

Class: Pyrimidine metabolism. Proteins placed by automatic annotation (unreviewed entries).

Sub-pathway: (S)-dihydroorotate from bicarbonate
Step 2 of 3: aspartate carbamoyltransferase (EC 2.1.3.2); carbamoyl-phosphate synthase (glutamine-hydrolyzing) (EC 6.3.5.5); carbamoyl-phosphate synthase (ammonia) (EC 6.3.4.16); glutaminase (EC 3.5.1.2). Genes: K458DRAFT_383543 (A0A6G1JIR1)
  carbamoyl phosphate + L-aspartate = N-carbamoyl-L-aspartate + phosphate + H(+) [RHEA:20013]
  hydrogencarbonate + L-glutamine + 2 ATP + H2O = carbamoyl phosphate + L-glutamate + 2 ADP + phosphate + 2 H(+) [RHEA:18633]
  hydrogencarbonate + NH4(+) + 2 ATP = carbamoyl phosphate + 2 ADP + phosphate + 2 H(+) [RHEA:18029]
  L-glutamine + H2O = L-glutamate + NH4(+) [RHEA:15889]

Sub-pathway: orotate from (S)-dihydroorotate (quinone route)
Step 1 of 1: dihydroorotate dehydrogenase (quinone) (EC 1.3.5.2). Genes: K458DRAFT_388914 (A0A6G1J2R9)
  (S)-dihydroorotate + a quinone = orotate + a quinol [RHEA:30187]

Sub-pathway: UMP from orotate
Step 1 of 2: orotate phosphoribosyltransferase (EC 2.4.2.10). Genes: K458DRAFT_418129 (A0A6G1J2X1)
  orotidine 5'-phosphate + diphosphate = orotate + 5-phospho-alpha-D-ribose 1-diphosphate [RHEA:10380]
Step 2 of 2: orotidine-5'-phosphate decarboxylase (EC 4.1.1.23). Genes: K458DRAFT_303991 (A0A6G1J0L9)
  orotidine 5'-phosphate + H(+) = UMP + CO2 [RHEA:11596]

Not placed at a step:
Member: dihydroorotate oxidase (fumarate) (EC 1.3.98.1). Genes: K458DRAFT_438890 (A0A6G1JM57)
  (S)-dihydroorotate + fumarate = orotate + succinate [RHEA:30059]
Other members. Genes: K458DRAFT_440792 (A0A6G1JCX2)
